Urate degradation in Devosia soli

Class: Purine metabolism. Proteins placed by automatic annotation (unreviewed entries).

Other members. Genes: VW35_07245 (A0A0F5LCX6)
